Organism: Arabidopsis thaliana

Ligands in cell-cell communication lists:
- CLE40 (CLAVATA3/ESR (CLE)-related protein 40): listed by PlantPhoneDB; from STRING

Receptor: CCR3
Protein name: Putative serine/threonine-protein kinase-like protein CCR3